Acarbose and validamycin biosynthesis - Christiangramia fulva
KEGG pathway grs00525
Organism: Christiangramia fulva (Prokaryotes > Bacteria > Bacteroidota > Christiangramia)
The steps and any description are KEGG's general ones. This genome's genes are matched to them by orthology.
Class: Metabolism > Biosynthesis of other secondary metabolites

[Reactions]
  D-Glucose 1-phosphate => dTDP-glucose. dTTP + D-Glucose 1-phosphate <=> Diphosphate + dTDP-glucose (R02328, EC 2.7.7.24). Catalysed by glucose-1-phosphate thymidylyltransferase: C7S20_06115, rfbA (C7S20_17545).
  dTDP-glucose => dTDP-4-oxo-6-deoxy-D-glucose. dTDP-glucose <=> dTDP-4-oxo-6-deoxy-D-glucose + H2O (R06513, EC 4.2.1.46). Catalysed by dTDP-glucose 4,6-dehydratase: C7S20_05995, rfbB (C7S20_17550).
